Isopentenyl diphosphate biosynthesis via mevalonate pathway in Natrarchaeobaculum sulfurireducens

Class: Isoprenoid biosynthesis. Proteins placed by automatic annotation (unreviewed entries).

Sub-pathway: isopentenyl diphosphate from (R)-mevalonate
Step 1 of 3: mevalonate kinase (EC 2.7.1.36). Genes: mvk (AArcMg_2525, A0A346PDE6)
  (R)-mevalonate + ATP = (R)-5-phosphomevalonate + ADP + H(+) [RHEA:17065]
